Fatty acid biosynthesis in Algoriphagus chordae

Class: Lipid metabolism. Proteins placed by automatic annotation (unreviewed entries).

Member: beta-ketoacyl-[acyl-carrier-protein] synthase III (EC 2.3.1.180). Genes: fabH (LV85_01114, A0A2W7R6J0), fabH (LV85_02656, A0A2W7R8J2)
  malonyl-[ACP] + acetyl-CoA + H(+) = 3-oxobutanoyl-[ACP] + CO2 + CoA [RHEA:12080]
Member: 3-oxoacyl-[acyl-carrier-protein] reductase (EC 1.1.1.100). Genes: LV85_03676 (A0A2W7SCS6)
  a (3R)-hydroxyacyl-[ACP] + NADP(+) = a 3-oxoacyl-[ACP] + NADPH + H(+) [RHEA:17397]
Member: beta-ketoacyl-[acyl-carrier-protein] synthase I (EC 2.3.1.41); beta-ketoacyl-[acyl-carrier-protein] synthase II (EC 2.3.1.179). Genes: LV85_02685 (A0A2W7QPV3), LV85_03072 (A0A2W7R685)
  a fatty acyl-[ACP] + malonyl-[ACP] + H(+) = a 3-oxoacyl-[ACP] + holo-[ACP] + CO2 [RHEA:22836]
  (9Z)-hexadecenoyl-[ACP] + malonyl-[ACP] + H(+) = 3-oxo-(11Z)-octadecenoyl-[ACP] + holo-[ACP] + CO2 [RHEA:55040]
Other members. Genes: LV85_01112 (A0A2W7R2K6), acpP (LV85_02686, A0A2W7R8M2)
